A KEGG organism pathway
Organism: Anaerohalosphaera lusitana (Prokaryotes > Bacteria > Planctomycetota > Anaerohalosphaera)
Genes are placed on KEGG's reference pathway by orthology. The organism may not use every step.

## Reaction sequence 1 (genes listed for only part of it)
1) D-Glucose 1-phosphate => ADP-glucose. Reaction R00948. No gene is listed for this step.
2) ADP-glucose => Amylose. Reaction R02421. No gene is listed for this step.
3) Amylose <=> Starch (R02110, EC 2.4.1.18). Catalysed by 1,4-alpha-glucan branching enzyme: glgB_1 (STSP2_01619), glgB_2 (STSP2_02401).
4) Starch => Maltodextrin. Reaction R11261. No gene is listed for this step.
5) Maltodextrin <=> 1-alpha-D-[(1->4)-alpha-D-Glucosyl](n-1)-alpha-D-glucopyranoside (R01824, EC 5.4.99.15). Catalysed by (1->4)-alpha-D-glucan 1-alpha-D-glucosylmutase: treY (STSP2_01621).
6) 1-alpha-D-[(1->4)-alpha-D-Glucosyl](n-1)-alpha-D-glucopyranoside => alpha,alpha-Trehalose. 1-alpha-D-[(1->4)-alpha-D-Glucosyl](n-1)-alpha-D-glucopyranoside + H2O <=> alpha,alpha-Trehalose + Maltodextrin (R11256, EC 3.2.1.141). Catalysed by maltooligosyltrehalose trehalohydrolase: treZ (STSP2_01620).

## Further reactions
- Starch => D-Glucose 1-phosphate. Starch + Orthophosphate <=> Amylose + D-Glucose 1-phosphate (R02111, EC 2.4.1.1). Catalysed by glycogen phosphorylase: malP (STSP2_01800); 4-alpha-glucanotransferase: malQ (STSP2_01622).
- D-Glucose 1-phosphate => CDP-glucose. CTP + D-Glucose 1-phosphate <=> Diphosphate + CDP-glucose (R00956, EC 2.7.7.33). Catalysed by glucose-1-phosphate cytidylyltransferase: rfbF (STSP2_02629).
- D-Glucose => D-Glucose 6-phosphate. ATP + D-Glucose <=> ADP + D-Glucose 6-phosphate (R00299, EC 2.7.1.2). Catalysed by glucokinase: glcK_1 (STSP2_02175), glcK_2 (STSP2_02414), bglK (STSP2_02992).
- D-Glucose 6-phosphate <=> D-Fructose 6-phosphate (R00771, EC 5.3.1.9). Catalysed by glucose-6-phosphate isomerase: pgi (STSP2_02037).
- UDP-glucose + D-Glucose 6-phosphate => alpha,alpha'-Trehalose 6-phosphate. UDP-glucose + alpha-D-Glucose 6-phosphate <=> UDP + alpha,alpha'-Trehalose 6-phosphate (R02737, EC 2.4.1.15). Catalysed by trehalose 6-phosphate synthase/phosphatase: otsA (STSP2_03484).
- alpha,alpha'-Trehalose 6-phosphate => alpha,alpha-Trehalose. alpha,alpha'-Trehalose 6-phosphate + H2O <=> alpha,alpha-Trehalose + Orthophosphate (R02778, EC 3.1.3.12). Catalysed by trehalose 6-phosphate phosphatase: STSP2_01614; trehalose 6-phosphate synthase/phosphatase: otsA.
- D-Glucose 1-phosphate + ADP-glucose => alpha-Maltose 1-phosphate. ADP-glucose + D-Glucose 1-phosphate <=> ADP + alpha-Maltose 1-phosphate (R11530, EC 2.4.1.342). Catalysed by alpha-maltose-1-phosphate synthase: pimB_3 (STSP2_02752).
- alpha-Maltose 1-phosphate => Amylose. alpha-Maltose 1-phosphate + Amylose(n) <=> Orthophosphate + Amylose(n+2) (R09994, EC 2.4.99.16). Catalysed by starch synthase (maltosyl-transferring): glgE1 (STSP2_01617).
- Cellobiose => D-Glucose. Cellobiose + H2O <=> 2 D-Glucose (R00306, EC 3.2.1.21). Catalysed by beta-glucosidase: bglX_1 (STSP2_01792), bglX_2 (STSP2_02377).
- Cellodextrin => Cellobiose + D-Glucose. Cellodextrin + (n-2) H2O <=> (n-2) D-Glucose + Cellobiose (R02887, EC 3.2.1.21). Catalysed by beta-glucosidase: bglX_1, bglX_2.
- Starch <=> Dextrin + Maltose (R02112, EC 3.2.1.1). Catalysed by maltose alpha-D-glucosyltransferase / alpha-amylase: treS (STSP2_01618); alpha-amylase: STSP2_01759.
- Maltose => D-Glucose. Maltose + H2O <=> 2 D-Glucose (R00028, EC 3.2.1.20). Catalysed by alpha-glucosidase: yicI_1 (STSP2_02397), yicI_2 (STSP2_02812).
- Maltose <=> alpha,alpha-Trehalose (R01557, EC 5.4.99.16). Catalysed by maltose alpha-D-glucosyltransferase / alpha-amylase: treS.
- Maltose => D-Glucose + Amylose. Amylose + n D-Glucose <=> n Maltose (R05196, EC 2.4.1.25). Catalysed by 4-alpha-glucanotransferase: malQ.
- Maltodextrin => Maltose. Maltodextrin + H2O <=> Maltose (R11262, EC 3.2.1.1). Catalysed by maltose alpha-D-glucosyltransferase / alpha-amylase: treS; alpha-amylase: STSP2_01759.
- Sucrose => D-Glucose + D-Fructose. Sucrose + H2O <=> D-Fructose + D-Glucose (R00801, EC 3.2.1.20). Catalysed by alpha-glucosidase: yicI_1, yicI_2.
- D-Fructose => D-Fructose 6-phosphate. ATP + D-Fructose <=> ADP + D-Fructose 6-phosphate (R00760, EC 2.7.1.4). Catalysed by fructokinase: hldE_1 (STSP2_02108).
- Dextran <=> Isomaltose (R11309, EC 3.2.1.11). Catalysed by dextranase: STSP2_02400.
- beta-D-Glucoside => D-Glucose. beta-D-Glucoside + H2O <=> D-Glucose + ROH (R03527, EC 3.2.1.21). Catalysed by beta-glucosidase: bglX_1, bglX_2.

Name of this pathway: Starch and sucrose metabolism - Anaerohalosphaera lusitana
KEGG pathway alus00500
Class: Metabolism > Carbohydrate metabolism
